Organism: Erwinia piriflorinigrans CFBP 5888. Proteins placed by automatic annotation (unreviewed entries).

Sub-pathway: L-cysteine from L-serine
Step 1 of 2: serine O-acetyltransferase (EC 2.3.1.30). Genes: cysE (EPIR_0107, V5Z2R6)
  L-serine + acetyl-CoA = O-acetyl-L-serine + CoA [RHEA:24560]
Step 2 of 2: cysteine synthase (EC 2.5.1.47). Genes: cysM (EPIR_2579, V5Z984), cysK (EPIR_2570, V5ZAF7)
  O-acetyl-L-serine + hydrogen sulfide = L-cysteine + acetate [RHEA:14829]

Pathway: L-cysteine biosynthesis (amino-acid biosynthesis) in Erwinia piriflorinigrans CFBP 5888.
